L-serine biosynthesis in Corynebacterium argentoratense DSM 44202

Class: Amino-acid biosynthesis. Proteins placed by automatic annotation (unreviewed entries).

Sub-pathway: L-serine from 3-phospho-D-glycerate
Step 1 of 3: phosphoglycerate dehydrogenase (EC 1.1.1.95); 2-oxoglutarate reductase (EC 1.1.1.399). Genes: CARG_04065 (U3GU07)
  (2R)-3-phosphoglycerate + NAD(+) = 3-phosphooxypyruvate + NADH + H(+) [RHEA:12641]
  (R)-2-hydroxyglutarate + NAD(+) = 2-oxoglutarate + NADH + H(+) [RHEA:49612]
Step 2 of 3: phosphoserine transaminase (EC 2.6.1.52). Genes: CARG_02355 (U3GVX5)
  O-phospho-L-serine + 2-oxoglutarate = 3-phosphooxypyruvate + L-glutamate [RHEA:14329]
  4-(phosphooxy)-L-threonine + 2-oxoglutarate = (R)-3-hydroxy-2-oxo-4-phosphooxybutanoate + L-glutamate [RHEA:16573]
Step 3 of 3: phosphoserine phosphatase (EC 3.1.3.3). Genes: CARG_08175 (U3GW37)
  O-phospho-D-serine + H2O = D-serine + phosphate [RHEA:24873]
  O-phospho-L-serine + H2O = L-serine + phosphate [RHEA:21208]
